Pathway: Ether lipid metabolism - Nocardiopsis sp. LDBS0036
KEGG pathway nocb00565
Organism: Nocardiopsis sp. LDBS0036 (Prokaryotes > Bacteria > Actinomycetota > Nocardiopsis)
Projected from a reference pathway through KEGG orthologs, so not all of it need apply to this organism.
Only part of this genome's gene assignments is listed here.
Class: Metabolism > Lipid metabolism

Reactions:
* Acylglycerone phosphate => O-Alkylglycerone phosphate. Acylglycerone phosphate + Long-chain alcohol <=> O-Alkylglycerone phosphate + Long-chain acid anion (R04311, EC 2.5.1.26). Catalysed by alkyldihydroxyacetonephosphate synthase: UIS43_23070.
